Organism: Brachypodium distachyon
Source: BrachyCyc Gramene table (computationally predicted pathway/genome database)

Reaction steps:
1. (2E,6E)-farnesyl diphosphate + 7 3-methylbut-3-en-1-yl diphosphate => all-trans-decaprenyl diphosphate + 7 diphosphate (EC 2.5.1.91)
   no enzyme is linked to this step in the database
2. all-trans-decaprenyl diphosphate + 4-hydroxybenzoate => 3-decaprenyl-4-hydroxybenzoate + diphosphate (EC 2.5.1.39)
   enzyme: prenyltransferase activity, encoded by BRADI3G60400
3. 3-decaprenyl-4-hydroxybenzoate + dioxygen + NADPH + H+ => 3,4-dihydroxy-5-all-trans-decaprenylbenzoate + H2O + NADP+ (EC 1.14.13)
   no enzyme is linked to this step in the database
4. S-adenosyl-L-methionine + 3,4-dihydroxy-5-all-trans-decaprenylbenzoate => H+ + 3-methoxy-4-hydroxy-5-all-trans-decaprenylbenzoate + S-adenosyl-L-homocysteine (EC 2.1.1.114)
   enzyme: 2-polyprenyl-6-methoxy-1,4-benzoquinone methyltransferase activity, encoded by BRADI1G49240
5. H+ + 3-methoxy-4-hydroxy-5-all-trans-decaprenylbenzoate => 6-(all-trans-decaprenyl)-2-methoxy-phenol + CO2 (EC 4.1.1)
   no enzyme is linked to this step in the database
6. 6-(all-trans-decaprenyl)-2-methoxy-phenol + dioxygen + NADPH + H+ => all trans-decaprenyl-2-methoxy-6-1,4-benzoquinol + H2O + NADP+ (EC 1.14.13)
   no enzyme is linked to this step in the database
7. S-adenosyl-L-methionine + all trans-decaprenyl-2-methoxy-6-1,4-benzoquinol => H+ + 6-methoxy-3-methyl-2-all-trans-decaprenyl-1,4-benzoquinol + S-adenosyl-L-homocysteine (EC 2.1.1.201)
   no enzyme is linked to this step in the database
8. 6-methoxy-3-methyl-2-all-trans-decaprenyl-1,4-benzoquinol + dioxygen + a reduced two electron carrier => 3-demethylubiquinol-10 + H2O + an oxidized electron carrier (EC 1.14.99.60)
   no enzyme is linked to this step in the database
9. S-adenosyl-L-methionine + 3-demethylubiquinol-10 => H+ + ubiquinol-10 + S-adenosyl-L-homocysteine (EC 2.1.1.64)
   enzyme: 2-polyprenyl-6-methoxy-1,4-benzoquinone methyltransferase activity, encoded by BRADI1G49240

Genes (2): BRADI3G60400, BRADI1G49240

This is the pathway ubiquinone-10 biosynthesis (eukaryotic)

Identifier: PWY-5872
Synonyms: Q10 biosynthesis; ubiquinone-10 biosynthesis (eukaryotic)
Pathway class: Ubiquinol Biosynthesis
Evidence in the reference record: computational

Summary (from the reference record of this pathway):
Summary from MetaCyc: General Background Ubiquinone (also known as coenzyme Q) is an isoprenoid quinone that functions as an electron carrier in membranes. In eukaryotes ubiquinone is found mostly within the inner mitochondrial membrane, where it functions in respiratory electron transport, transferring two electrons from either complex I (NADH dehydrogenase) or complex II (succinate-ubiquinone reductase) to complex III (bc1 complex). The quinone nucleus of ubiquinone is derived directly from 4-hydroxybenzoate, while the isoprenoid subunits of the polyisoprenoid tail are synthesized via the methylerythritol phosphate pathway I, which feeds isoprene units into the Polyprenyl Biosynthesis pathways. The number of isoprenoid subunits in the ubiquinone side chain vary in different species. For example, Saccharomyces cerevisiae has 6 such subunits, Escherichia coli K12 has 8, rat and mouse have 9, and Homo sapiens has 10. The ubiquinones are often named according to the number of carbons in the side chain (e.g. ubi-30) or the number of isoprenoid subunits (e.g. Q-10). Following addition of the polyprenyl tail, the product (4-hydroxy-3-polyprenylbenzoate), is processed in three steps, namely decarboxylation, oxidation, and methylation. The prokaryotic and eukaryotic pathways differ in the order of these steps: in eukaryotes the compound is oxidized and methylated prior to decarboxylation; in prokaryotes the compound is first decarboxylated, followed by oxidation and methylation. The ubiquinone biosynthesis pathway has been elucidated primarily by the use of mutant strains that accumulate pathway intermediates; some of the enzymes in this pathway have not been biochemically characterized. About This Pathway ubiquinone-10 (Q-10) is the main quinone in many eukaryotic organisms, including humans. Lower eukaryotes that were reported to contain Q-10 include the mold Neurospora crassa [PMID 13673033], the fission yeast Schizosaccharomyces pombe [PMID 9133618, 14519123], many species of smut fungi from the genus Ustilago and related species, such as Graphiola phoenicis and Tilletia caries, and fungi belonging to the orders Onygenales and Eurotiales [PMID 10768477]. Higher eukaryotes that are known to synthesize Q-10 include green plants, such as Spinacia oleracea (spinach), Medicago sativa (alfalfa), Solanum tuberosum (potato) and Zea mays (corn) [PMID 13673033], insects, such as the Lepitopteran Sphinx ligustri, the hawk-moth Agrius cingulata and the Cleopteran Coccinella [PMID 13713121], amphibians (such as the bull frog Rana catesbeiana) [PMID 13673033], birds (such as the chicken Gallus gallus) [PMID 13673033], and mammals, including Bos taurus (cow), Ovis aries (sheep), Sus scrofa (pig) and humans [PMID 13673033]. For the biosynthesis of Q-10 in prokaryotes, see ubiquinol-10 biosynthesis (prokaryotic).
